Organism: Arabidopsis thaliana
Source: PlantRegMap
Method: promoter scan with the factor's binding motif, no further support

Genes with the motif in their promoter (405):
2-Cys Prx B, ABCG2, ACA5, AGO2, ALMT1, AO1, APD2, APG8H, ARFB1C, AT1G01450, AT1G02290, AT1G02420, AT1G05925, AT1G05930, AT1G05980, AT1G06923, AT1G07280, AT1G08530, AT1G09421, AT1G10586, AT1G11320, AT1G12540, AT1G13610, AT1G13850, AT1G14910,
AT1G15385, AT1G15850, AT1G16635, AT1G16640, AT1G18910, AT1G18940, AT1G19450, AT1G20240, AT1G21245, AT1G21529, AT1G23160, AT1G24380, AT1G26400, AT1G27350, AT1G29250, AT1G30473, AT1G31080, AT1G31130, AT1G32010, AT1G32730, AT1G32920, AT1G33490, AT1G33500, AT1G33820, AT1G37000,
AT1G42525, AT1G45403, AT1G47660, AT1G47690, AT1G47700, AT1G48170, AT1G48510, AT1G48700, AT1G48720, AT1G49940, AT1G49980, AT1G50220, AT1G50740, AT1G51340, AT1G55530, AT1G56030, AT1G56165, AT1G59725, AT1G59860, AT1G60783, AT1G62510, AT1G62730, AT1G62950, AT1G66300, AT1G66500,
AT1G66510, AT1G66800, AT1G67000, AT1G67270, AT1G67328, AT1G69250, AT1G70810, AT1G73240, AT1G75980, AT2G01600, AT2G02795, AT2G03565, AT2G05645, AT2G06000, AT2G06667, AT2G07020, AT2G12557, AT2G13273, AT2G15950, AT2G15960, AT2G17020, AT2G17030, AT2G18780, AT2G21810, AT2G23834,
AT2G23910, AT2G24513, AT2G24680, AT2G25210, AT2G25950, AT2G26130, AT2G26135, AT2G26790, AT2G26860, AT2G26970, AT2G27580, AT2G29360, AT2G29810, AT2G29820, AT2G30630, AT2G30820, AT2G32140, AT2G32160, AT2G32820, AT2G34370, AT2G34450, AT2G36940, AT2G41620, AT2G42365, AT2G44530,
AT2G47200, AT2G47210, AT2G48060, AT3G02530, AT3G02690, AT3G02860, AT3G03370, AT3G07090, AT3G09970, AT3G10250, AT3G13680, AT3G13857, AT3G14981, AT3G17780, AT3G18310, AT3G18779, AT3G18900, AT3G21210, AT3G23180, AT3G24330, AT3G25580, AT3G25750, AT3G26115, AT3G26130, AT3G26510,
AT3G26855, AT3G29690, AT3G30540, AT3G32410, AT3G42155, AT3G43420, AT3G44430, AT3G45430, AT3G45577, AT3G45851, AT3G46360, AT3G46390, AT3G50520, AT3G50845, AT3G55795, AT3G56500, AT3G56740, AT3G57958, AT3G60210, AT3G61340, AT3G61389, AT3G61720, AT3G61898, AT3G63340, AT4G00170,
AT4G01020, AT4G01870, AT4G03115, AT4G03120, AT4G05270, AT4G10700, AT4G14300, AT4G16008, AT4G16015, AT4G16460, AT4G16550, AT4G18400, AT4G18720, AT4G18740, AT4G21705, AT4G22740, AT4G23885, AT4G27380, AT4G27652, AT4G32580, AT4G32590, AT4G35025, AT4G38290, AT4G39925, AT5G01460,
AT5G02170, AT5G02385, AT5G02430, AT5G02811, AT5G03120, AT5G03285, AT5G03705, AT5G03710, AT5G03930, AT5G03980, AT5G03990, AT5G04380, AT5G04750, AT5G05710, AT5G06280, AT5G09910, AT5G12090, AT5G13430, AT5G13760, AT5G14020, AT5G14820, AT5G18340, AT5G19480, AT5G22390, AT5G23155,
AT5G23480, AT5G25280, AT5G25440, AT5G25450, AT5G27247, AT5G28070, AT5G28560, AT5G32440, AT5G34882, AT5G35110, AT5G35320, AT5G35380, AT5G35475, AT5G36228, AT5G36230, AT5G37400, AT5G38190, AT5G39024, AT5G40340, AT5G40400, AT5G44690, AT5G46450, AT5G47830, AT5G48480, AT5G50610,
AT5G50710, AT5G52190, AT5G53440, AT5G53680, AT5G53720, AT5G54560, AT5G56920, AT5G59610, AT5G59900, AT5G60963, AT5G61800, AT5G61820, AT5G62200, AT5G65740, AT5G65750, AT5G66310, AtCDC48B, ATCSLB05, ATS9, BAM1, BGAL9, BGLU10, BGLU7, BRIZ2, BTI2,
bZIP48, CDC48, CHX12, CLPB4, COPT6, cpHsc70-2, Cpn60beta2, Cpn60beta3, CSN5B, CUL2, CXXS2, CYCB2;2, CYCD1;1, CYP71B28, CYP71B34, CYP735A1, CYP96A11, D2HGDH, DEG7, DIN9, DOT4, DRG1, DTX1, ECA4, EMB1241,
EMB3105, EXO70H4, FBA6, FER2, FLA1, FRS3, FUS5, GASA5, GC1, GSTU5, Hop2, HPA1, HSD3, HSF A4A, HSP81-2, HTB4, IMPA-5, IQD27, KCO3, LBD7, LCR54, LDA, LGT8, LOS2, LpxK,
LTI65, LUL2, LWD2, maMYB, MAP3KA, MBD8, MC6, MEE50, Mfl1, MIR166b, MIR775, MIR850, MSH1, NDPK2, NERD, NF-YC2, NIMIN-3, NPH3, NSH4, OVA4, PAP19, PARC6, PEX7, PHB6, Phox2,
PIS2, PRPS20, PRR7, PSBP-2, PSK6, PTAC5, PUX5, RABB1a, RABE1b, RANBP1, RanBPM, RBL13, RHL2, RLK902, ROC1, ROF1, ROPGEF9, RPB5E, RPH1, RPS6, SAUR28, SBI1, SCRL1, SHOC1, SK14,
SK18, SK19, SKIP4, SLP3, SNRK2.3, SOL1, SOT7, SPP, SYN1, SYP72, TCTP, TIL2, TIN1, TOC75-IV, TPX1, TRFL3, TSK, TTL, U6-1, UBC23, UCNL, UGE2, UGT73B3, VIIIB, VIM1,
VPS22, WEB1, WR3, XRCC3, ZAT7

Regulon: HSFB4 targets
Transcription factor gene: AT1G46264
Family: HSF
Product: heat shock transcription factor B4
